Organism: Rhodococcus maanshanensis. Proteins placed by automatic annotation (unreviewed entries).

Other members. Genes: SAMN05444583_14113 (A0A1H7YK95)

Pathway: cell wall polysaccharide biosynthesis (cell wall biogenesis) in Rhodococcus maanshanensis.
